A KEGG organism pathway
Organism: Cupriavidus nantongensis (Prokaryotes > Bacteria > Betaproteobacteria > Cupriavidus)
Projected from a reference pathway through KEGG orthologs, so not all of it need apply to this organism.

## Reaction sequence 1
1. D-Fructose 6-phosphate => D-Glucosamine 6-phosphate. L-Glutamine + D-Fructose 6-phosphate <=> L-Glutamate + D-Glucosamine 6-phosphate (R00768, EC 2.6.1.16). Catalysed by glutamine---fructose-6-phosphate transaminase (isomerizing): A2G96_02390, A2G96_02675.
2. D-Glucosamine 6-phosphate <=> alpha-D-Glucosamine 1-phosphate. alpha-D-Glucosamine 1-phosphate <=> D-Glucosamine 6-phosphate (R02060, EC 5.4.2.10). Catalysed by phosphoglucosamine mutase: glmM (A2G96_15610).
3. alpha-D-Glucosamine 1-phosphate => N-Acetyl-alpha-D-glucosamine 1-phosphate. Acetyl-CoA + alpha-D-Glucosamine 1-phosphate <=> CoA + N-Acetyl-alpha-D-glucosamine 1-phosphate (R05332, EC 2.3.1.157). Catalysed by bifunctional UDP-N-acetylglucosamine pyrophosphorylase / glucosamine-1-phosphate N-acetyltransferase: glmU (A2G96_02385).
4. N-Acetyl-alpha-D-glucosamine 1-phosphate => UDP-N-acetyl-alpha-D-glucosamine. UTP + N-Acetyl-alpha-D-glucosamine 1-phosphate <=> Diphosphate + UDP-N-acetyl-alpha-D-glucosamine (R00416, EC 2.7.7.23). Catalysed by bifunctional UDP-N-acetylglucosamine pyrophosphorylase / glucosamine-1-phosphate N-acetyltransferase: glmU.
5. UDP-N-acetyl-alpha-D-glucosamine => UDP-N-acetyl-3-(1-carboxyvinyl)-D-glucosamine. Phosphoenolpyruvate + UDP-N-acetyl-alpha-D-glucosamine <=> UDP-N-acetyl-3-(1-carboxyvinyl)-D-glucosamine + Orthophosphate (R00660, EC 2.5.1.7). Catalysed by UDP-N-acetylglucosamine 1-carboxyvinyltransferase: A2G96_20930.
6. UDP-N-acetyl-3-(1-carboxyvinyl)-D-glucosamine => UDP-N-acetylmuramate. UDP-N-acetylmuramate + NAD+ <=> UDP-N-acetyl-3-(1-carboxyvinyl)-D-glucosamine + NADH + H+ (R03191, EC 1.3.1.98). Catalysed by UDP-N-acetylmuramate dehydrogenase: A2G96_19160. Alternatively: UDP-N-acetylmuramate + NADP+ <=> UDP-N-acetyl-3-(1-carboxyvinyl)-D-glucosamine + NADPH + H+ (R03192, EC 1.3.1.98). Catalysed by UDP-N-acetylmuramate dehydrogenase: A2G96_19160.

## Reaction sequence 2
1. 1,6-Anhydro-N-acetyl-beta-muramate => N-Acetylmuramic acid 6-phosphate. ATP + 1,6-Anhydro-N-acetyl-beta-muramate + H2O <=> ADP + N-Acetylmuramic acid 6-phosphate (R12755, EC 2.7.1.170). Catalysed by anhydro-N-acetylmuramic acid kinase: A2G96_03610.
2. N-Acetylmuramic acid 6-phosphate => N-Acetylmuramate. N-Acetylmuramic acid 6-phosphate + H2O <=> N-Acetylmuramate + Orthophosphate (R11785, EC 3.1.3.105). Catalysed by N-acetyl-D-muramate 6-phosphate phosphatase: A2G96_05035.
3. N-Acetylmuramate => N-Acetylmuramic acid alpha-1-phosphate. N-Acetylmuramate + ATP <=> N-Acetylmuramic acid alpha-1-phosphate + ADP (R11024, EC 2.7.1.221). Catalysed by N-acetylmuramate 1-kinase: A2G96_03720.
4. N-Acetylmuramic acid alpha-1-phosphate => UDP-N-acetylmuramate. N-Acetylmuramic acid alpha-1-phosphate + UTP <=> UDP-N-acetylmuramate + Diphosphate (R11025, EC 2.7.7.99). Catalysed by N-acetyl-alpha-D-muramate 1-phosphate uridylyltransferase: A2G96_03705.

## Reaction sequence 3
1. alpha-D-Glucose => alpha-D-Glucose 6-phosphate. ATP + alpha-D-Glucose <=> ADP + alpha-D-Glucose 6-phosphate (R01786, EC 2.7.1.2). Catalysed by glucokinase: A2G96_31035.
2. alpha-D-Glucose 6-phosphate <=> D-Glucose 1-phosphate. D-Glucose 1-phosphate <=> alpha-D-Glucose 6-phosphate (R00959, EC 5.4.2.2). Catalysed by phosphomannomutase / phosphoglucomutase: A2G96_18215.
3. D-Glucose 1-phosphate <=> UDP-glucose. UTP + D-Glucose 1-phosphate <=> Diphosphate + UDP-glucose (R00289, EC 2.7.7.9). Catalysed by UTP--glucose-1-phosphate uridylyltransferase: A2G96_17385, A2G96_13780.

## Reaction sequence 4
1. D-Fructose 6-phosphate <=> D-Mannose 6-phosphate. D-Mannose 6-phosphate <=> D-Fructose 6-phosphate (R00772, EC 5.3.1.8). Catalysed by mannose-1-phosphate guanylyltransferase / mannose-6-phosphate isomerase: A2G96_28920, A2G96_31200.
2. D-Mannose 6-phosphate <=> D-Mannose 1-phosphate (R01818, EC 5.4.2.8). Catalysed by phosphomannomutase / phosphoglucomutase: A2G96_18215.
3. D-Mannose 1-phosphate <=> GDP-mannose. GTP + D-Mannose 1-phosphate <=> Diphosphate + GDP-mannose (R00885, EC 2.7.7.13). Catalysed by mannose-1-phosphate guanylyltransferase / mannose-6-phosphate isomerase: A2G96_28920, A2G96_31200.
4. GDP-mannose => GDP-4-dehydro-6-deoxy-D-mannose. GDP-mannose <=> GDP-4-dehydro-6-deoxy-D-mannose + H2O (R00888, EC 4.2.1.47). Catalysed by GDPmannose 4,6-dehydratase: A2G96_31290.
5. GDP-4-dehydro-6-deoxy-D-mannose => GDP-4-amino-4,6-dideoxy-alpha-D-mannose. GDP-4-amino-4,6-dideoxy-alpha-D-mannose + 2-Oxoglutarate <=> GDP-4-dehydro-6-deoxy-D-mannose + L-Glutamate (R10460, EC 2.6.1.102). Catalysed by perosamine synthetase: A2G96_29950.

## Reaction sequence 5 (genes listed for only part of it)
1. UDP-glucose => UDP-glucuronate. UDP-glucose + H2O + 2 NAD+ <=> UDP-glucuronate + 2 NADH + 2 H+ (R00286, EC 1.1.1.22). Catalysed by UDPglucose 6-dehydrogenase: A2G96_05115.
2. UDP-glucuronate => UDP-D-xylose. UDP-glucuronate <=> UDP-D-xylose + CO2 (R01384, EC 4.1.1.35). Catalysed by UDP-glucuronate decarboxylase: A2G96_04280.
3. UDP-D-xylose <=> UDP-L-arabinose. Reaction R01473. No gene is listed for this step.

## Further reactions
- UDP-glucose <=> UDP-alpha-D-galactose (R00291, EC 5.1.3.2). Catalysed by UDP-glucose 4-epimerase: A2G96_21735.
- UDP-N-acetyl-alpha-D-glucosamine <=> UDP-N-acetyl-D-mannosamine (R00420, EC 5.1.3.14). Catalysed by UDP-N-acetylglucosamine 2-epimerase (non-hydrolysing): A2G96_16730.
- N-Acetyl-D-glucosamine 6-phosphate => D-Glucosamine 6-phosphate. N-Acetyl-D-glucosamine 6-phosphate + H2O <=> D-Glucosamine 6-phosphate + Acetate (R02059, EC 3.5.1.25). Catalysed by N-acetylglucosamine-6-phosphate deacetylase: A2G96_02670.
- N-Acetyl-D-glucosamine => N-Acetyl-D-glucosamine 6-phosphate. Protein N(pi)-phospho-L-histidine + N-Acetyl-D-glucosamine <=> Protein histidine + N-Acetyl-D-glucosamine 6-phosphate (R05199, EC 2.7.1.193). Catalysed by N-acetylglucosamine PTS system EIICBA or EIICB component: A2G96_02660.
- N-Acetyl-D-glucosamine => N-Acetyl-alpha-D-glucosamine 1-phosphate. N-Acetyl-D-glucosamine + ATP <=> N-Acetyl-alpha-D-glucosamine 1-phosphate + ADP (R08968, EC 2.7.1.162, 2.7.1.-). Catalysed by N-acetylmuramate 1-kinase: A2G96_03720.
- Chitobiose => N-Acetyl-D-glucosamine. Chitobiose + H2O <=> 2 N-Acetyl-D-glucosamine (R00022, EC 3.2.1.52). Catalysed by beta-N-acetylhexosaminidase: A2G96_15980.
- alpha-D-Glucose 6-phosphate <=> beta-D-Fructose 6-phosphate (R02740, EC 5.3.1.9). Catalysed by glucose-6-phosphate isomerase: A2G96_10665.
- alpha-D-Glucose 6-phosphate <=> D-Fructose 6-phosphate (R13199, EC 5.3.1.9). Catalysed by glucose-6-phosphate isomerase: A2G96_10665.
- D-Glucose 1-phosphate <=> CDP-glucose. CTP + D-Glucose 1-phosphate <=> Diphosphate + CDP-glucose (R00956, EC 2.7.7.33). Catalysed by glucose-1-phosphate cytidylyltransferase: A2G96_29990.
- D-Mannose => D-Mannose 6-phosphate. Protein N(pi)-phospho-L-histidine + D-Mannose <=> Protein histidine + D-Mannose 6-phosphate (R02630, EC 2.7.1.191). Catalysed by mannose PTS system EIIA component: A2G96_02730.
- GDP-L-fucose <=> GDP-4-dehydro-6-deoxy-D-mannose. GDP-L-fucose + NADP+ <=> GDP-4-dehydro-6-deoxy-D-mannose + NADPH + H+ (R05692, EC 1.1.1.271). Catalysed by GDP-L-fucose synthase: A2G96_31285.

## Other genes on the map
- A2G96_25320: UDP-4-amino-4-deoxy-L-arabinose-oxoglutarate aminotransferase [K10012; EC 2.4.2.53]
- A2G96_25305: chitin deacetylase [K13014; EC 3.5.1.-]
- A2G96_29985: CDP-glucose 4,6-dehydratase [K01709; EC 4.2.1.45]
- A2G96_18970: CDP-6-deoxy-delta-3,4-glucoseen reductase [K00523; EC 1.17.1.1]
- A2G96_24640: CDP-6-deoxy-delta-3,4-glucoseen reductase [K00523; EC 1.17.1.1]

The pathway described above: Amino sugar and nucleotide sugar metabolism - Cupriavidus nantongensis
KEGG pathway cnan00520
Class: Metabolism > Glycan biosynthesis and metabolism

## Modules complete in this genome
- UDP-Glc biosynthesis, Glc => UDP-Glc (M00549)
- UDP-GlcNAc biosynthesis, prokaryotes, Fru-6P => UDP-GlcNAc (M00909)
- UDP-MurNAc biosynthesis, Fru-6P => UDP-MurNAc (M00995)
- GDP-D-Rha4N biosynthesis, Fru-6P => GDP-D-Rha4N (M01006)
- UDP-MurNAc biosynthesis, anhMurNAc => UDP-MurNAc (M00996)
- GDP-Man biosynthesis, Fru-6P => GDP-Man (M01000)
